Organism: Fragaria vesca
Source: MapMan bin assignment (PLAZA 5.0)

Component PSF1 (1):
FvH4_1g25440

Component PSF2 (1):
FvH4_7g22520

Component PSF3 (1):
FvH4_7g24440

Component SLD5 (2):
FvH4_4g20000, FvH4_4g13700

MapMan bin: Cell cycle organisation > DNA replication > initiation > GINS DNA replication fork maintenance complex
Identifier: 13.2.2.5
Parent bin: Cell cycle organisation > DNA replication > initiation
Child terms with annotated genes: Cell cycle organisation > DNA replication > initiation > GINS DNA replication fork maintenance complex > component PSF1 (1); Cell cycle organisation > DNA replication > initiation > GINS DNA replication fork maintenance complex > component PSF2 (1); Cell cycle organisation > DNA replication > initiation > GINS DNA replication fork maintenance complex > component PSF3 (1); Cell cycle organisation > DNA replication > initiation > GINS DNA replication fork maintenance complex > component SLD5 (2)
